MapMan bin: Carbohydrate metabolism > oligosaccharide metabolism > galactinol-sucrose galactosyltransferase
Species: Solanum tuberosum
Database: MapMan bin assignment (PLAZA 5.0)
Identifier: 3.4.5
Parent bin: Carbohydrate metabolism > oligosaccharide metabolism

Genes assigned to this bin (2):
- LOC102586320 (probable galactinol--sucrose galactosyltransferase 6)
- LOC102598709 (probable galactinol--sucrose galactosyltransferase 1)
